Aminobenzoate degradation - Candidatus Parvibacillus calidus
KEGG pathway pcau00627
Organism: Candidatus Parvibacillus calidus (Prokaryotes > Bacteria > Bacteroidota > Parvibacillus)
The steps and any description are KEGG's general ones. This genome's genes are matched to them by orthology.
Only part of this genome's gene assignments is listed here.
Class: Metabolism > Xenobiotics biodegradation and metabolism

[Reactions]
- Benzamide => Benzoate. Benzamide + H2O <=> Benzoate + Ammonia (R05590, EC 3.5.1.4). Catalysed by amidase: HWD63_14505.
